# RNA degradation - Mycobacterium tuberculosis H37Rv
KEGG pathway mtv03018
Organism: Mycobacterium tuberculosis H37Rv (Prokaryotes > Bacteria > Actinomycetota > Mycobacterium)
Genes are placed on KEGG's reference pathway by orthology. The organism may not use every step.
Class: Genetic Information Processing > Folding, sorting and degradation

The correct processing, quality control and turnover of cellular RNA molecules are critical to many aspects in the expression of genetic information. In eukaryotes, two major pathways of mRNA decay exist and both pathways are initiated by poly(A) shortening of the mRNA. In the 5' to 3' pathway, this is followed by decapping which then permits the 5' to 3' exonucleolytic degradation of transcripts. In the 3' to 5' pathway, the exosome, a large multisubunit complex, plays a key role. The exosome exists in archaeal cells, too. In bacteria, endoribonuclease E, a key enzyme involved in RNA decay and processing, organizes a protein complex called degradosome. RNase E or R interacts with the phosphate-dependent exoribonuclease polynucleotide phosphorylase, DEAD-box helicases, and additional factors in the RNA-degrading complex.

## Genes
- RVBD_2444c: ribonuclease E Rne [K08300; EC 3.1.26.12]
- RVBD_1023: enolase Eno [K01689; EC 4.2.1.11]
- RVBD_2783c: polyribonucleotide nucleotidyltransferase GpsI [K00962; EC 2.7.7.8]
- RVBD_1253: cold shock DeaD-box protein [K05592; EC 5.6.2.7]
- RVBD_1297: transcription termination factor Rho [K03628]
- RVBD_2752c: hypothetical protein [K12574; EC 3.1.-.-]
- RVBD_0350: chaperone DnaK [K04043]
- RVBD_0440: chaperonin 2 GroEL2 [K04077; EC 5.6.1.7]
- RVBD_3417c: chaperonin 1 GroEL1 [K04077; EC 5.6.1.7]
- RVBD_2984: polyphosphate kinase PPK [K00937; EC 2.7.4.1]
- RVBD_3232c: polyphosphate kinase Ppk2 [K22468; EC 2.7.4.34]
- RVBD_3907c: poly(A) polymerase PcnA [K00974; EC 2.7.7.72, 3.1.3.-, 3.1.4.-]
